Mismatch repair - Clostridium intestinale
KEGG pathway cint03430
Organism: Clostridium intestinale (Prokaryotes > Bacteria > Clostridia > Clostridium)
Genes are placed on KEGG's reference pathway by orthology. The organism may not use every step.
Only part of this genome's gene assignments is listed here.
Class: Genetic Information Processing > Replication and repair

[Genes]
  ligA (HZF06_19985): DNA ligase (NAD+) [K01972; EC 6.5.1.2]
  holA (HZF06_16565): DNA polymerase III subunit delta [K02340; EC 2.7.7.7]
  dnaX (HZF06_00615): DNA polymerase III subunit gamma/tau [K02343; EC 2.7.7.7]
  mutS (HZF06_10835): DNA mismatch repair protein MutS [K03555]
  mutL (HZF06_10830): DNA mismatch repair protein MutL [K03572]
  xseB (HZF06_14475): exodeoxyribonuclease VII small subunit [K03602; EC 3.1.11.6]
  HZF06_06195: AAA family ATPase [K03657; EC 5.6.2.4]
  pcrA (HZF06_19990): DNA helicase PcrA [K03657; EC 5.6.2.4]
  recJ (HZF06_05280): single-stranded-DNA-specific exonuclease [K07462; EC 3.1.-.-]
